Monobactam biosynthesis - Trichodesmium erythraeum
KEGG pathway ter00261
Organism: Trichodesmium erythraeum (Prokaryotes > Bacteria > Cyanobacteriota > Trichodesmium)
Derived from the reference map by orthology, which does not show that the pathway is active here.
Class: Metabolism > Biosynthesis of other secondary metabolites

[Reactions]
- L-Aspartate => 4-Phospho-L-aspartate. ATP + L-Aspartate <=> ADP + 4-Phospho-L-aspartate (R00480, EC 2.7.2.4). Catalysed by aspartate kinase: Tery_0087.
- Sulfate => Adenylyl sulfate. ATP + Sulfate <=> Diphosphate + Adenylyl sulfate (R00529, EC 2.7.7.4). Catalysed by sulfate adenylyltransferase: Tery_2625.
- Pyruvate + L-Aspartate 4-semialdehyde => (2S,4S)-4-Hydroxy-2,3,4,5-tetrahydrodipicolinate. L-Aspartate 4-semialdehyde + Pyruvate <=> (2S,4S)-4-Hydroxy-2,3,4,5-tetrahydrodipicolinate + H2O (R10147, EC 4.3.3.7). Catalysed by 4-hydroxy-tetrahydrodipicolinate synthase: Tery_0588.
- (2S,4S)-4-Hydroxy-2,3,4,5-tetrahydrodipicolinate => 2,3,4,5-Tetrahydrodipicolinate. 2,3,4,5-Tetrahydrodipicolinate + NAD+ + H2O <=> (2S,4S)-4-Hydroxy-2,3,4,5-tetrahydrodipicolinate + NADH + H+ (R04198, EC 1.17.1.8). Catalysed by 4-hydroxy-tetrahydrodipicolinate reductase: Tery_3623.
- (2S,4S)-4-Hydroxy-2,3,4,5-tetrahydrodipicolinate => 2,3,4,5-Tetrahydrodipicolinate. 2,3,4,5-Tetrahydrodipicolinate + NADP+ + H2O <=> (2S,4S)-4-Hydroxy-2,3,4,5-tetrahydrodipicolinate + NADPH + H+ (R04199, EC 1.17.1.8). Catalysed by 4-hydroxy-tetrahydrodipicolinate reductase: Tery_3623.
- (S)-4-Hydroxymandelate => 4-Hydroxyphenylglyoxylate. (S)-4-Hydroxymandelate + Oxygen <=> 4-Hydroxyphenylglyoxylate + Hydrogen peroxide (R06633, EC 1.1.3.46). Catalysed by 4-hydroxymandelate oxidase: Tery_2398.

[Other genes on the map]
- Tery_0587: aspartate semialdehyde dehydrogenase [K00133; EC 1.2.1.11]
